Clusters of the STRING functional association network
Organism: Tsukamurella tyrosinosolvens

Mixed, incl. RNA polymerase sigma factor 70, region 4 type 2, and Antioxidant: SEB72277.1, SEB72319.1, SEB72353.1, SEB72389.1, SEB72424.1, SEB72460.1, SEB99083.1, SEC40688.1, SEC40725.1, SEC44298.1, SEC44341.1, SEC44380.1, SED15574.1, SED35104.1, SED35143.1, SED35179.1, SED35222.1
Sigma-70, region 4, and Antioxidant: SEB99083.1, SEC40688.1, SEC40725.1, SED15574.1, SED35104.1, SED35143.1, SED35179.1, SED35222.1
Mixed, incl. CbbX, AAA lid domain, and Response to hydrogen peroxide: SEB72277.1, SEB72319.1, SEB72353.1, SEB72389.1, SEB72424.1, SEB72460.1
Mixed, incl. Transcription regulator HTH, LysR, and Peroxidase activity: SEB69357.1, SEB69395.1, SEB82732.1, SEB82773.1, SEB82841.1, SEB96094.1, SEB96130.1, SEC00661.1, SEC00705.1, SEC00749.1, SEC00877.1, SEC00911.1, SEC15713.1, SEC16123.1, SEC18085.1, SEC24163.1, SEC24210.1, SEC40306.1, SEC40346.1, SEC40764.1, ahpD, SEC40841.1, SEC40877.1, SEC40920.1, SEC45094.1, SEC51282.1, SEC55516.1, SED08412.1, SED08446.1, SED41189.1, crcB, crcB-2, SED58451.1, SED58503.1, SED58577.1, SED58642.1, SED58726.1, SED58791.1, SED58866.1, SED58934.1, SED59003.1, SED59067.1, SED59133.1, SED59275.1, SED59345.1, SED59429.1, SED59498.1, SED59575.1, SED60902.1, SED60952.1
Mixed, incl. LysR substrate binding domain, and Peroxiredoxin activity: SEB69357.1, SEB69395.1, SEB82732.1, SEB82773.1, SEB82841.1, SEB96094.1, SEB96130.1, SEC00661.1, SEC00705.1, SEC00749.1, SEC00877.1, SEC00911.1, SEC15713.1, SEC16123.1, SEC18085.1, SEC24163.1, SEC24210.1, SEC40306.1, SEC40346.1, SEC40764.1, ahpD, SEC40841.1, SEC40877.1, SEC40920.1, SEC45094.1, SEC51282.1, SEC55516.1, SED08412.1, SED08446.1, SED41189.1, SED60902.1, SED60952.1
LysR substrate binding domain, and EamA domain: SEB69357.1, SEB69395.1, SEB82732.1, SEB82773.1, SEB82841.1, SEB96094.1, SEB96130.1, SEC00661.1, SEC00705.1, SEC00749.1, SEC00877.1, SEC00911.1, SEC15713.1, SEC16123.1, SEC18085.1, SEC24163.1, SEC24210.1, SEC40306.1, SEC40346.1, SEC45094.1, SEC55516.1, SED41189.1, SED60902.1, SED60952.1
LysR substrate binding domain, and EamA domain: SEB69357.1, SEB69395.1, SEB96094.1, SEB96130.1, SEC15713.1, SEC16123.1, SEC18085.1, SEC24163.1, SEC24210.1, SEC40306.1, SEC40346.1, SEC45094.1, SEC55516.1, SED41189.1, SED60902.1, SED60952.1
LysR substrate binding domain: SEB69395.1, SEB96094.1, SEB96130.1, SEC15713.1, SEC16123.1, SEC18085.1, SEC40306.1, SEC40346.1, SEC45094.1, SEC55516.1, SED41189.1
LysR substrate binding domain: SEB69395.1, SEC15713.1, SEC18085.1, SEC55516.1, SED41189.1
PD-(D/E)XK nuclease superfamily, and Fatty acid binding: SEC17626.1, SED22169.1, SED22201.1, SED22229.1, SED22263.1
EamA domain, and Xenobiotic transport: SEB69357.1, SEC24163.1, SEC24210.1, SED60902.1, SED60952.1
Mixed, incl. AF2212/PG0164-like superfamily, and Class I DNA-(apurinic or apyrimidinic site) endonuclease activity: SEC00661.1, SEC00705.1, SEC00749.1, SEC00877.1, SEC00911.1
Nitrogen utilization, and Peroxiredoxin activity: SEC40764.1, ahpD, SEC40841.1, SEC40877.1, SEC40920.1
Mixed, incl. Putative fluoride ion transporter CrcB, and Beta-lactamase/transpeptidase-like: crcB, crcB-2, SED58451.1, SED58503.1, SED58577.1, SED58642.1, SED58726.1, SED58791.1, SED58866.1, SED58934.1, SED59003.1, SED59067.1, SED59133.1, SED59275.1, SED59345.1, SED59429.1, SED59498.1, SED59575.1
Mixed, incl. Beta-lactamase enzyme family, and Penicillin-binding protein, transpeptidase: SED58866.1, SED58934.1, SED59003.1, SED59067.1, SED59133.1, SED59275.1
Mixed, incl. Ferric-uptake regulator, and Nodulation protein N-like: SED58503.1, SED58577.1, SED58642.1, SED58726.1, SED58791.1
Mixed, incl. Sulfur metabolism, and Luciferase-like domain: SEC04701.1, SEC04742.1, SEC04781.1, SEC04823.1, SEC04858.1, SEC04895.1, SEC20344.1, SEC20384.1, SEC20429.1, SEC20471.1, SEC26527.1, SEC45043.1, SEC46644.1, SEC48211.1, SEC48251.1, SEC48291.1, SEC48333.1, SEC48372.1, SEC48409.1, SEC49423.1, SEC49473.1, SEC49506.1, SEC95260.1, SEC95292.1, SEC95327.1, SEC95353.1, SEC95390.1, SEC95428.1, SEC95459.1, SEC95489.1, SEC95522.1, SED19400.1, SED19436.1, ssuB, SED19561.1, SED25586.1, SED25615.1
Mixed, incl. Sulfur metabolism, and Luciferase-like domain: SEC04781.1, SEC04823.1, SEC20344.1, SEC20384.1, SEC20429.1, SEC20471.1, SEC26527.1, SEC46644.1, SEC49423.1, SEC49473.1, SEC49506.1, SEC95260.1, SEC95292.1, SEC95327.1, SEC95353.1, SEC95390.1, SEC95428.1, SEC95459.1, SEC95489.1, SEC95522.1, SED19400.1, SED19436.1, ssuB, SED19561.1
Sulfur metabolism, and TauD/TfdA-like domain: SEC04781.1, SEC04823.1, SEC20344.1, SEC20384.1, SEC20429.1, SEC20471.1, SEC26527.1, SEC46644.1, SED19400.1, SED19436.1, ssuB, SED19561.1
Mixed, incl. NMT1/THI5 like, and TauD/TfdA-like domain: SEC20471.1, SED19400.1, SED19436.1, ssuB, SED19561.1
Mixed, incl. Thylakoid, and NMT1/THI5 like: SEC95390.1, SEC95428.1, SEC95459.1, SEC95489.1, SEC95522.1
Nitrilotriacetate monooxygenase component A/pristinamycin IIA synthase subunit A, and Luciferase family oxidoreductase, group 1: SEC48251.1, SEC48291.1, SEC48333.1, SEC48372.1, SEC48409.1
Mixed, incl. Luciferase-like domain, and F420H(2)-dependent quinone reductase: SEB31555.1, SEB67994.1, SEB68148.1, SEB68183.1, SEB68216.1, SEB68242.1, SEB82810.1, SEB90497.1, SEB90534.1, SEB90600.1, FbiC, SEC11579.1, SEC11625.1, SEC18430.1, SEC18864.1, SEC18903.1, SEC18948.1, SEC48836.1, SEC48879.1, SEC48918.1, SEC48997.1, SEC86969.1, SEC91696.1, fbiD, SED21323.1, SED21358.1, SED21390.1, SED21425.1, SED22069.1, SED22363.1, SED27921.1, SED42507.1, SED42547.1, fgd, SED48698.1, SED51608.1
Mixed, incl. Luciferase-like domain, and Ribitol phosphate metabolic process: SEB31555.1, SEB67994.1, SEB68148.1, SEB68183.1, SEB68216.1, SEB68242.1, SEB82810.1, SEB90497.1, SEB90534.1, SEB90600.1, FbiC, SEC11579.1, SEC11625.1, SEC18430.1, SEC18864.1, SEC18903.1, SEC18948.1, SEC48997.1, SEC86969.1, SEC91696.1, fbiD, SED22069.1, SED22363.1, SED27921.1, SED42507.1, SED42547.1, fgd, SED48698.1, SED51608.1
Luciferase-like domain, and Ribitol phosphate metabolic process: SEB31555.1, SEB67994.1, SEB82810.1, SEB90497.1, SEB90534.1, SEB90600.1, FbiC, SEC11579.1, SEC11625.1, SEC18430.1, SEC48997.1, SEC86969.1, SEC91696.1, fbiD, SED22069.1, SED22363.1, SED27921.1, SED42507.1, SED42547.1, fgd, SED48698.1, SED51608.1
Mixed, incl. Ribitol phosphate metabolic process, and F420H(2)-dependent quinone reductase: SEB31555.1, SEB82810.1, FbiC, SEC11579.1, SEC11625.1, SEC18430.1, SEC48997.1, SEC86969.1, SEC91696.1, fbiD, SED22069.1, SED22363.1, SED27921.1, fgd, SED48698.1, SED51608.1
Ribitol phosphate metabolic process, and F420H(2)-dependent quinone reductase: SEB82810.1, FbiC, SEC11579.1, SEC11625.1, SEC48997.1, SEC86969.1, fbiD, SED22363.1, SED27921.1, fgd
Ribitol phosphate metabolic process: FbiC, SEC11579.1, SEC11625.1, SEC48997.1, fbiD
F420H(2)-dependent quinone reductase, and Alkanesulfonate metabolic process: SEB82810.1, SEC86969.1, SED22363.1, SED27921.1, fgd
Base excision repair, and DNA ligase (ATP) activity: SEB69151.1, ku, SEB73743.1, SEB74961.1, SEB80516.1, SEB81240.1, SEB94100.1, SEC22873.1, SEC23131.1, SEC23168.1, SEC26614.1, SEC26651.1, SEC26738.1, SEC26785.1, rnc, mutM, SEC61963.1, ung, SED25947.1, SED28128.1, SED46971.1, SED48492.1, nth, SED61955.1, SED61991.1
Base excision repair, and DNA ligase (ATP) activity: SEB69151.1, ku, SEB73743.1, SEB74961.1, SEB81240.1, SEC61963.1, ung, SED28128.1, SED46971.1, SED48492.1, nth, SED61955.1, SED61991.1
Mixed, incl. Helix-turn-helix, HxlR type, and Oxidoreductase activity, acting on single donors with incorporation of molecular oxygen, incorporation of two atoms of oxygen: SEB68425.1, SEB68458.1, SEB70713.1, SEB81952.1, SEB98010.1, SEB98049.1, SEB98090.1, SEB98130.1, SEB98167.1, SEB98202.1, SEB98248.1, SEC24655.1, SEC24698.1, SEC24742.1, SEC24781.1, SEC37802.1, SEC37836.1, SEC37910.1, SEC37944.1, SEC38022.1, SEC38059.1, SEC61052.1, SED07008.1, SED07038.1, SED07370.1, SED11049.1, SED20129.1, SED39808.1, SED39843.1, SED39881.1
Mixed, incl. Helix-turn-helix, HxlR type, and Oxidoreductase activity, acting on single donors with incorporation of molecular oxygen, incorporation of two atoms of oxygen: SEB68425.1, SEB68458.1, SEB70713.1, SEB81952.1, SEB98010.1, SEB98049.1, SEB98090.1, SEB98130.1, SEB98167.1, SEB98202.1, SEB98248.1, SEC24655.1, SEC24698.1, SEC24742.1, SEC24781.1, SEC61052.1, SED07008.1, SED07038.1, SED07370.1, SED11049.1, SED20129.1, SED39808.1, SED39843.1, SED39881.1
Mixed, incl. Oxidoreductase activity, acting on single donors with incorporation of molecular oxygen, incorporation of two atoms of oxygen, and Helix-turn-helix, HxlR type: SEB68425.1, SEB68458.1, SEB70713.1, SEB81952.1, SEB98010.1, SEB98049.1, SEB98090.1, SEB98130.1, SEB98167.1, SEB98202.1, SEB98248.1, SED07370.1, SED11049.1, SED39808.1, SED39843.1, SED39881.1
Mixed, incl. Oxidoreductase activity, acting on single donors with incorporation of molecular oxygen, incorporation of two atoms of oxygen, and Helix-turn-helix, HxlR type: SEB70713.1, SEB81952.1, SEB98010.1, SEB98049.1, SEB98090.1, SEB98130.1, SEB98167.1, SEB98202.1, SEB98248.1, SED07370.1, SED11049.1
Lysophospholipid acyltransferase activity, and Helix-turn-helix, HxlR type: SEB98049.1, SEB98090.1, SEB98130.1, SEB98167.1, SED11049.1
AP endonuclease 1, and Helix-hairpin-helix motif: SEB74961.1, SEB81240.1, SEC61963.1, SED28128.1, nth
Mixed, incl. YceI-like domain, and Pirin, C-terminal domain: SEB68425.1, SEB68458.1, SED39808.1, SED39843.1, SED39881.1
Mixed, incl. Helix-turn-helix, HxlR type, and xxxLxxG heptad repeat: SEC24655.1, SEC24698.1, SEC24742.1, SEC24781.1, SEC61052.1, SED07008.1, SED07038.1, SED20129.1
Mixed, incl. Acetyltransferase (GNAT) domain, and Six-hairpin glycosidase-like superfamily: SEC37802.1, SEC37836.1, SEC37910.1, SEC37944.1, SEC38022.1, SEC38059.1
